Betaine biosynthesis via choline pathway in Pseudomonas spelaei

Class: Amine and polyamine biosynthesis. Proteins placed by automatic annotation (unreviewed entries).

Sub-pathway: betaine from betaine aldehyde
Step 1 of 1: betaine-aldehyde dehydrogenase (EC 1.2.1.8); choline dehydrogenase (EC 1.1.99.1). Genes: betA (GNF76_18450, A0A6I3WIN9)
  betaine aldehyde + NAD(+) + H2O = glycine betaine + NADH + 2 H(+) [RHEA:15305]
  choline + A = betaine aldehyde + AH2 [RHEA:17433]
Step 1 of 1: betaine-aldehyde dehydrogenase (EC 1.2.1.8). Genes: betB (GNF76_18445, A0A6I3W7T0)
  betaine aldehyde + NAD(+) + H2O = glycine betaine + NADH + 2 H(+) [RHEA:15305]
  betaine aldehyde + NADP(+) + H2O = glycine betaine + NADPH + 2 H(+) [RHEA:30067]

Not placed at a step:
Other members. Genes: betI (GNF76_18440, A0A6I3WEH9)
